Arachidonic acid metabolism - Cynara cardunculus var. scolymus (artichoke)
KEGG pathway ccav00590
Organism: Cynara cardunculus var. scolymus (artichoke) (Eukaryotes > Plants > Eudicots > Daisy family)
Projected from a reference pathway through KEGG orthologs, so not all of it need apply to this organism.
Class: Metabolism > Lipid metabolism

[Reactions]
* Phosphatidylcholine <=> Arachidonate. Phosphatidylcholine + H2O <=> 1-Acyl-sn-glycero-3-phosphocholine + Arachidonate (R01317, EC 3.1.1.4). Catalysed by secretory phospholipase A2: LOC112502083 (112502083); TAG lipase / steryl ester hydrolase / phospholipase A2 / LPA acyltransferase: 112508224, 112513615, 112518451.
* Prostaglandin H2 <=> Prostaglandin E2 (R02265, EC 5.3.99.3). Catalysed by microsomal prostaglandin-E synthase 2: 112505217, 112502604, 112524638, 112520736; cytosolic prostaglandin-E synthase: 112508528.
* Prostaglandin E2 => Prostaglandin F2alpha. Prostaglandin F2alpha + NADP+ <=> Prostaglandin E2 + NADPH + H+ (R02581, EC 1.1.1.184, 1.1.1.189). Catalysed by carbonyl reductase 1: 112511454, 112510112, 112514227, 112519910.
* Leukotriene A4 => Leukotriene B4. Leukotriene A4 + H2O <=> Leukotriene B4 (R03057, EC 3.3.2.6). Catalysed by leukotriene-A4 hydrolase: LOC112526141 (112526141).
* Leukotriene C4 => Leukotriene D4. Leukotriene C4 + H2O <=> Leukotriene D4 + L-Glutamate (R09875, EC 3.4.19.14). Catalysed by gamma-glutamyltranspeptidase / glutathione hydrolase / leukotriene-C4 hydrolase: 112500602, 112516801, 112522854.
